L-proline biosynthesis in Methanoculleus thermophilus

Class: Amino-acid biosynthesis. Proteins placed by automatic annotation (unreviewed entries).

Sub-pathway: L-proline from L-glutamate 5-semialdehyde
Step 1 of 1: pyrroline-5-carboxylate reductase (EC 1.5.1.2). Genes: proC (SAMN04488571_10743, A0A1G9AUT9)
  L-proline + NAD(+) = (S)-1-pyrroline-5-carboxylate + NADH + 2 H(+) [RHEA:14105]
  L-proline + NADP(+) = (S)-1-pyrroline-5-carboxylate + NADPH + 2 H(+) [RHEA:14109]
